EMBL GEMs Enterovibrio norvegicus DSM 15893: Glycerolipid metabolism
Organism: Enterovibrio norvegicus DSM 15893
3 reactions and 3 genes.
The model file names no subsystems; reactions are grouped by the subsystem or pathway that their identifiers have in BiGG, VMH, KEGG or MetaCyc, so a group may be only a fragment of its pathway.

1. Alcohol dehydrogenase  glycerol  NADP, EC 1.1.1.72
   D-Glyceraldehyde + H+ + NADPH → Glycerol + NADP+  (cytosol)
   Genes: BM082_RS08810

2. Dihydroxyacetone kinase, EC 2.7.1.29
   ATP + Dihydroxyacetone → ADP + Dihydroxyacetone phosphate + H+  (cytosol)
   Genes: BM082_RS23985

3. D-Glyceraldehyde dehydrogenase, EC 1.2.1.3
   D-Glyceraldehyde + H2O + NAD+ → (R)-Glycerate + 2 H+ + NADH  (cytosol)
   Genes: BM082_RS19650

Genes: BM082_RS08810, BM082_RS23985, BM082_RS19650